One subsystem of Path2Models BMID000000141350, a genome-scale metabolic model of Serratia sp. AS12: 30 reactions and 85 genes.
The model assigns no subsystems; reactions are grouped by the KEGG pathway of their KEGG reaction, so a group may be only a fragment of its pathway. Arrows are two-way because the pipeline did not curate directions.

1. Succinate:CoA ligase (ADP-forming), EC 6.2.1.4, 6.2.1.5
   ADP + phosphate + succinyl-CoA(5-) <-> CoA + succinate(2-) + ATP  (intracellular)
   Genes: SerAS12_1241 or SerAS12_1242

2. Succinate:(acceptor) oxidoreductase, EC 1.3.5.1, 1.3.99.1
   H(+) + succinate(2-) + FAD <-> H(+) + FADH2 + fumarate(2-)  (intracellular)
   Genes: SerAS12_0355 or SerAS12_0356 or SerAS12_0357 or SerAS12_0358 or SerAS12_1235 or SerAS12_1236 or SerAS12_1237 or SerAS12_1238

3. (S)-malate hydro-lyase (fumarate-forming), EC 4.2.1.2
   H2O + fumarate(2-) <-> (S)-malate  (intracellular)
   Genes: SerAS12_2226 or SerAS12_4226 or MetaCyc_GH4I_2291_MONOMER or MetaCyc_GH4I_4320_MONOMER

4. (S)-malate:NAD+ oxidoreductase, EC 1.1.1.299, 1.1.1.37, 1.1.1.38
   H(+) + NADH(2-) + oxaloacetate <-> NAD(+) + (S)-malate  (intracellular)
   Genes: SerAS12_0409 or MetaCyc_GH4I_433_MONOMER or MetaCyc_GH4I_1837_MONOMER

5. succinyl-CoA:malate CoA-transferase, EC 2.8.3.-
   succinyl-CoA(5-) + (S)-malate <-> (S)-malyl-CoA + succinate(2-)  (intracellular)
   Genes: SerAS12_1241 or SerAS12_1242

6. (3S)-3-carboxy-3-hydroxypropanoyl-CoA glyoxylate-lyase (acetyl-CoA-forming), EC 4.1.3.24
   acetyl-CoA(4-) + glyoxylate <-> (S)-malyl-CoA  (intracellular)
   Genes: MetaCyc_GH4I_3364_MONOMER

7. (S)-3-Hydroxybutanoyl-CoA:NAD+ oxidoreductase, EC 1.1.1.157, 1.1.1.211, 1.1.1.35
   H(+) + NADH(2-) + acetoacetyl-CoA(4-) <-> (S)-3-hydroxybutanoyl-CoA(4-) + NAD(+)  (intracellular)
   Genes: SerAS12_0217 or SerAS12_3570 or SerAS12_1779 or SerAS12_3151

8. (S)-3-Hydroxybutanoyl-CoA hydro-lyase, EC 4.2.1.-, 4.2.1.116, 4.2.1.17, 4.2.1.55
   H2O + crotonoyl-CoA(4-) <-> (S)-3-hydroxybutanoyl-CoA(4-)  (intracellular)
   Genes: SerAS12_0217 or SerAS12_1775 or SerAS12_3149 or SerAS12_3570 or MetaCyc_GH4I_1830_MONOMER or MetaCyc_GH4I_3216_MONOMER or MetaCyc_GH4I_3871_MONOMER or MetaCyc_GH4I_4942_MONOMER

9. 5-methyltetrahydrofolate:NAD+ oxidoreductase, EC 1.5.1.20
   H(+) + NADH(2-) + (6R)-5,10-methylenetetrahydrofolate <-> 5-methyltetrahydrofolate(2-) + NAD(+)  (intracellular)
   Genes: SerAS12_4881 or MetaCyc_GH4I_4991_MONOMER

10. isocitrate hydro-lyase (cis-aconitate-forming), EC 4.2.1.3
   H2O + cis-aconitate(3-) <-> isocitrate(3-)  (intracellular)
   Genes: SerAS12_2650 or SerAS12_4212

11. Isocitrate:NADP+ oxidoreductase (decarboxylating), EC 1.1.1.42
   CO(2) + 2-oxoglutarate + NADPH <-> NADP(+) + isocitrate(3-)  (intracellular)
   Genes: SerAS12_1976

12. 3-hydroxypropionate:NADP+ oxidoreductase, EC 1.1.1.-, 1.1.1.298
   H(+) + 3-oxopropanoate + NADPH <-> NADP(+) + 3-hydroxypropanoate  (intracellular)
   Genes: SerAS12_2241

13. 3-oxopropanoate:NADP+ oxidoreductase (CoA-malonylating), EC 1.2.1.-, 1.2.1.18, 1.2.1.75
   H(+) + malonyl-CoA(5-) + NADPH <-> CoA + 3-oxopropanoate + NADP(+)  (intracellular)
   Genes: SerAS12_4758

14. 5,10-methylenetetrahydrofolate:NADP+ oxidoreductase, EC 1.5.1.5
   (6R)-5,10-methylenetetrahydrofolate + NADP(+) <-> (6R)-5,10-methenyltetrahydrofolate + NADPH  (intracellular)
   Genes: SerAS12_1097 or MetaCyc_GH4I_1138_MONOMER

15. 5,10-Methenyltetrahydrofolate 5-hydrolase (decyclizing), EC 3.5.4.9, 6.3.4.3
   H2O + (6R)-5,10-methenyltetrahydrofolate <-> H(+) + 10-formyltetrahydrofolate(2-)  (intracellular)
   Genes: SerAS12_1097 or MetaCyc_GH4I_1138_MONOMER

16. Formate:tetrahydrofolate ligase (ADP-forming), EC 3.5.4.9, 6.3.4.3
   ATP + formate + (6S)-5,6,7,8-tetrahydrofolate <-> 10-formyltetrahydrofolate(2-) + ADP + phosphate  (intracellular)
   Genes: SerAS12_0255 or SerAS12_2901 or SerAS12_3733 or MetaCyc_GH4I_1138_MONOMER

17. formate:NADP+ oxidoreductase, EC 1.2.1.2, 1.2.1.43
   formate + NADP(+) <-> CO(2) + NADPH  (intracellular)
   Genes: SerAS12_0042 or SerAS12_0043 or SerAS12_0044 or SerAS12_4322 or MetaCyc_GH4I_43_MONOMER or MetaCyc_GH4I_44_MONOMER

18. phosphate:oxaloacetate carboxy-lyase (adding phosphate;phosphoenolpyruvate-forming), EC 4.1.1.31
   H(+) + oxaloacetate + phosphate <-> CO(2) + H2O + phosphoenolpyruvate  (intracellular)
   Genes: SerAS12_4878 or SerAS12_2039 or SerAS12_4710

19. pyruvate:ferredoxin 2-oxidoreductase (CoA-acetylating), EC 1.2.7.-, 1.2.7.1
   H(+) + CO(2) + reduced ferredoxin + acetyl-CoA(4-) <-> CoA + oxidized ferredoxin + pyruvate  (intracellular)
   Genes: SerAS12_1673 or SerAS12_2418 or SerAS12_2419 or SerAS12_3301 or SerAS12_3302 or SerAS12_3303 or SerAS12_3304 or SerAS12_4213 or SerAS12_4214 or SerAS12_4215 or SerAS12_4872 or SerAS12_2600

20. 2-oxoglutarate:ferredoxin oxidoreductase (decarboxylating), EC 1.2.7.3
   2 H(+) + CO(2) + 2 reduced ferredoxin + succinyl-CoA(5-) <-> CoA + 2 oxidized ferredoxin + 2-oxoglutarate  (intracellular)
   Genes: SerAS12_1239 or SerAS12_1240 or SerAS12_3301 or SerAS12_4213 or SerAS12_4872

21. ATP:pyruvate,water phosphotransferase, EC 2.7.9.2
   H2O + pyruvate + ATP <-> 2 H(+) + AMP + phosphoenolpyruvate + phosphate  (intracellular)
   Genes: SerAS12_1751 or SerAS12_2116 or SerAS12_2129 or SerAS12_2863 or MetaCyc_GH4I_2178_MONOMER

22. Pyruvate:carbon-dioxide ligase (ADP-forming), EC 6.4.1.1
   pyruvate + ATP + bicarbonate <-> H(+) + oxaloacetate + ADP + phosphate  (intracellular)
   Genes: MetaCyc_GH4I_4620_MONOMER

23. acetyl-CoA:oxaloacetate C-acetyltransferase [(pro-S)-carboxymethyl-forming, ADP-phosphorylating], EC 2.3.3.8, 4.1.3.6
   CoA + citrate + ATP <-> acetyl-CoA(4-) + oxaloacetate + ADP + phosphate  (intracellular)
   Genes: SerAS12_1234 or SerAS12_3293 or SerAS12_3294 or SerAS12_3295

24. Acetate:CoA ligase (AMP-forming), EC 6.2.1.1
   diphosphate(3-) + AMP + acetyl-CoA(4-) <-> CoA + acetate + ATP  (intracellular)
   Genes: SerAS12_0259 or MetaCyc_GH4I_278_MONOMER

25. ATP:acetate phosphotransferase, EC 2.7.2.1, 2.7.2.15
   acetyl phosphate(2-) + ADP <-> acetate + ATP  (intracellular)
   Genes: SerAS12_3515 or MetaCyc_GH4I_3590_MONOMER

26. Acetyl-CoA:carbon-dioxide ligase (ADP-forming), EC 6.4.1.2
   H(+) + malonyl-CoA(5-) + ADP + phosphate <-> acetyl-CoA(4-) + ATP + bicarbonate  (intracellular)
   Genes: SerAS12_3531 or SerAS12_3964 or SerAS12_4522 or SerAS12_4523

27. acetyl-CoA:phosphate acetyltransferase, EC 2.3.1.8
   CoA + acetyl phosphate(2-) <-> acetyl-CoA(4-) + phosphate  (intracellular)
   Genes: SerAS12_3516 or MetaCyc_GH4I_3591_MONOMER

28. (3S)-citryl-CoA oxaloacetate-lyase (acetyl-CoA-forming), EC 4.1.3.34
   acetyl-CoA(4-) + oxaloacetate <-> (3S)-citryl-CoA(6-)  (intracellular)
   Genes: MetaCyc_GH4I_3364_MONOMER

29. citrate hydro-lyase (cis-aconitate-forming), EC 4.2.1.3, 4.2.1.4
   H2O + cis-aconitate(3-) <-> citrate  (intracellular)
   Genes: SerAS12_2650 or SerAS12_4212 or MetaCyc_GH4I_2715_MONOMER or MetaCyc_GH4I_4306_MONOMER

30. 3-Hydroxypropionyl-CoA hydro-lyase, EC 4.2.1.116, 4.2.1.17
   H2O + acryloyl-CoA(4-) <-> 3-hydroxypropanoyl-CoA(4-)  (intracellular)
   Genes: SerAS12_0217 or SerAS12_1775 or SerAS12_3149 or SerAS12_3570

Genes: SerAS12_0259, MetaCyc_GH4I_278_MONOMER, SerAS12_1241, SerAS12_1242, SerAS12_2226, SerAS12_4226, MetaCyc_GH4I_2291_MONOMER, MetaCyc_GH4I_4320_MONOMER, SerAS12_2650, SerAS12_4212, MetaCyc_GH4I_2715_MONOMER, MetaCyc_GH4I_4306_MONOMER, SerAS12_0409, MetaCyc_GH4I_433_MONOMER, MetaCyc_GH4I_1837_MONOMER, SerAS12_0217, SerAS12_3570, SerAS12_1779, SerAS12_3151, SerAS12_1775, SerAS12_3149, MetaCyc_GH4I_1830_MONOMER, MetaCyc_GH4I_3216_MONOMER, MetaCyc_GH4I_3871_MONOMER, MetaCyc_GH4I_4942_MONOMER, SerAS12_2241, SerAS12_3531, SerAS12_3964, SerAS12_4522, SerAS12_4523, SerAS12_3516, MetaCyc_GH4I_3591_MONOMER, SerAS12_3515, MetaCyc_GH4I_3590_MONOMER, SerAS12_1976, SerAS12_4878, SerAS12_2039, SerAS12_4710, SerAS12_1751, SerAS12_2116, SerAS12_2129, SerAS12_2863, MetaCyc_GH4I_2178_MONOMER, SerAS12_4758, SerAS12_0355, SerAS12_0356, SerAS12_0357, SerAS12_0358, SerAS12_1235, SerAS12_1236, SerAS12_1237, SerAS12_1238, SerAS12_4881, MetaCyc_GH4I_4991_MONOMER, SerAS12_1097, MetaCyc_GH4I_1138_MONOMER, SerAS12_0255, SerAS12_2901, SerAS12_3733, SerAS12_1673, SerAS12_2418, SerAS12_2419, SerAS12_3301, SerAS12_3302, SerAS12_3303, SerAS12_3304, SerAS12_4213, SerAS12_4214, SerAS12_4215, SerAS12_4872, SerAS12_2600, SerAS12_1234, SerAS12_3293, SerAS12_3294, SerAS12_3295, SerAS12_1239, SerAS12_1240, SerAS12_0042, SerAS12_0043, SerAS12_0044, SerAS12_4322, MetaCyc_GH4I_43_MONOMER, MetaCyc_GH4I_44_MONOMER, MetaCyc_GH4I_3364_MONOMER, MetaCyc_GH4I_4620_MONOMER

Subsystem: Carbon fixation pathways in prokaryotes